Organism: Chenopodium quinoa
Source: MapMan bin assignment (PLAZA 5.0)

Genes assigned to this bin (2):
- AUR62014975
- LOC110704396 (digestive organ expansion factor homolog)

MapMan bin: Protein biosynthesis > ribosome biogenesis > rRNA biosynthesis > rRNA transcription > rDNA transcriptional regulator (NOF1)
Identifier: 17.1.1.1.2
Parent bin: Protein biosynthesis > ribosome biogenesis > rRNA biosynthesis > rRNA transcription
